# Starch and sucrose metabolism - Demequina capsici
KEGG pathway dcp00500
Organism: Demequina capsici (Prokaryotes > Bacteria > Actinomycetota > Demequina)
Genes are placed on KEGG's reference pathway by orthology. The organism may not use every step.
Class: Metabolism > Carbohydrate metabolism

## Trehalose biosynthesis, D-glucose-1P => trehalose (module M00565, partly present)
(1) D-Glucose 1-phosphate => ADP-glucose. ATP + D-Glucose 1-phosphate <=> Diphosphate + ADP-glucose (R00948, EC 2.7.7.27). Catalysed by glucose-1-phosphate adenylyltransferase: RN607_07775.
(2) ADP-glucose => Amylose. Reaction R02421. No gene is listed for this step.
(3) Amylose <=> Starch (R02110, EC 2.4.1.18). Catalysed by 1,4-alpha-glucan branching enzyme: glgB (RN607_10450).
(4) Starch => Maltodextrin. Starch + n H2O <=> (n+1) Maltodextrin (R11261, EC 3.2.1.68). Catalysed by isoamylase: glgX (RN607_10440).
(5) Maltodextrin <=> 1-alpha-D-[(1->4)-alpha-D-Glucosyl](n-1)-alpha-D-glucopyranoside (R01824, EC 5.4.99.15). Catalysed by (1->4)-alpha-D-glucan 1-alpha-D-glucosylmutase: treY (RN607_06310).
(6) 1-alpha-D-[(1->4)-alpha-D-Glucosyl](n-1)-alpha-D-glucopyranoside => alpha,alpha-Trehalose. 1-alpha-D-[(1->4)-alpha-D-Glucosyl](n-1)-alpha-D-glucopyranoside + H2O <=> alpha,alpha-Trehalose + Maltodextrin (R11256, EC 3.2.1.141). Catalysed by maltooligosyltrehalose trehalohydrolase: treZ (RN607_06305).

## Glycogen degradation, glycogen => glucose-6P (module M00855, partly present)
(1) Starch => D-Glucose 1-phosphate. Starch + Orthophosphate <=> Amylose + D-Glucose 1-phosphate (R02111, EC 2.4.1.1). Catalysed by glycogen phosphorylase: RN607_00205; 4-alpha-glucanotransferase: malQ (RN607_04105).
(2) D-Glucose 1-phosphate <=> D-Glucose 6-phosphate (R08639, EC 5.4.2.2). Catalysed by phosphoglucomutase: pgm (RN607_00375).

## Further reactions
D-Glucose 1-phosphate => UDP-glucose. UTP + D-Glucose 1-phosphate <=> Diphosphate + UDP-glucose (R00289, EC 2.7.7.9). Catalysed by UTP--glucose-1-phosphate uridylyltransferase: RN607_13360.
D-Glucose => D-Glucose 6-phosphate. ATP + D-Glucose <=> ADP + D-Glucose 6-phosphate (R00299, EC 2.7.1.2). Catalysed by glucokinase: RN607_06125, RN607_11330, RN607_13595.
beta-D-Glucose 1-phosphate <=> D-Glucose 6-phosphate (R11310, EC 5.4.2.6). Catalysed by beta-phosphoglucomutase: pgmB (RN607_10795).
D-Glucose 6-phosphate <=> D-Fructose 6-phosphate (R00771, EC 5.3.1.9). Catalysed by glucose-6-phosphate isomerase: RN607_07380, pgi (RN607_10060).
D-Glucose 1-phosphate + ADP-glucose => alpha-Maltose 1-phosphate. ADP-glucose + D-Glucose 1-phosphate <=> ADP + alpha-Maltose 1-phosphate (R11530, EC 2.4.1.342). Catalysed by alpha-maltose-1-phosphate synthase: glgA (RN607_07770).
alpha-Maltose 1-phosphate => Amylose. alpha-Maltose 1-phosphate + Amylose(n) <=> Orthophosphate + Amylose(n+2) (R09994, EC 2.4.99.16). Catalysed by starch synthase (maltosyl-transferring): RN607_10445.
Cellobiose => D-Glucose. Cellobiose + H2O <=> 2 D-Glucose (R00306, EC 3.2.1.21). Catalysed by beta-glucosidase: RN607_00485, RN607_01490, RN607_03455, RN607_03460, RN607_04710, RN607_14160; beta-glucosidase: RN607_01425, RN607_10405, RN607_10505.
Cellobiose => D-Glucose 1-phosphate + D-Glucose. Cellobiose + Orthophosphate <=> D-Glucose 1-phosphate + D-Glucose (R00952, EC 2.4.1.20). Catalysed by cellobiose phosphorylase: RN607_12690.
6-Phospho-beta-D-glucosyl-(1,4)-D-glucose => D-Glucose 6-phosphate + D-Glucose. 6-Phospho-beta-D-glucosyl-(1,4)-D-glucose + H2O <=> D-Glucose + D-Glucose 6-phosphate (R00839, EC 3.2.1.86). Catalysed by 6-phospho-beta-glucosidase: RN607_06360, RN607_13700.
Cellulose => Cellodextrin. Cellulose + H2O <=> Cellulose + Cellodextrin (R11307, EC 3.2.1.4). Catalysed by endoglucanase: RN607_01275.
Cellodextrin => Cellobiose + D-Glucose. Cellodextrin + (n-2) H2O <=> (n-2) D-Glucose + Cellobiose (R02887, EC 3.2.1.21). Catalysed by beta-glucosidase: RN607_00485, RN607_01490, RN607_03455, RN607_03460, RN607_04710, RN607_14160; beta-glucosidase: RN607_01425, RN607_10405, RN607_10505.
Cellodextrin <=> Cellobiose (R11308, EC 3.2.1.4). Catalysed by endoglucanase: RN607_01275.
Starch <=> Dextrin + Maltose (R02112, EC 3.2.1.133). Catalysed by cyclomaltodextrinase / maltogenic alpha-amylase / neopullulanase: RN607_02515.
Maltose => D-Glucose. Maltose + H2O <=> 2 D-Glucose (R00028, EC 3.2.1.20). Catalysed by alpha-glucosidase: RN607_05830.
Maltose => D-Glucose + beta-D-Glucose 1-phosphate. Maltose + Orthophosphate <=> D-Glucose + beta-D-Glucose 1-phosphate (R01555, EC 2.4.1.8). Catalysed by maltose phosphorylase: RN607_05875.
Maltose => D-Glucose + Amylose. Amylose + n D-Glucose <=> n Maltose (R05196, EC 2.4.1.25). Catalysed by 4-alpha-glucanotransferase: malQ.
Dextrin => D-Glucose. Dextrin + H2O <=> D-Glucose + Dextrin (R01791, EC 3.2.1.10). Catalysed by oligo-1,6-glucosidase: RN607_04195.
Cyclomaltodextrin => Maltodextrin. Cyclomaltodextrin + H2O <=> Maltodextrin (R03122, EC 3.2.1.54). Catalysed by cyclomaltodextrinase / maltogenic alpha-amylase / neopullulanase: RN607_02515.
Maltodextrin => Maltose. Maltodextrin + H2O <=> Maltose (R11262, EC 3.2.1.133). Catalysed by cyclomaltodextrinase / maltogenic alpha-amylase / neopullulanase: RN607_02515.
Sucrose => D-Glucose + D-Fructose. Sucrose + H2O <=> D-Fructose + D-Glucose (R00801, EC 3.2.1.10, 3.2.1.20). Catalysed by oligo-1,6-glucosidase: RN607_04195; alpha-glucosidase: RN607_05830.
D-Fructose => D-Fructose 6-phosphate. ATP + D-Fructose <=> ADP + D-Fructose 6-phosphate (R00760, EC 2.7.1.4). Catalysed by fructokinase: RN607_03000.
Sucrose <=> D-Fructose + D-Glucose 1-phosphate. Sucrose + Orthophosphate <=> D-Fructose + D-Glucose 1-phosphate (R00803, EC 2.4.1.7). Catalysed by sucrose phosphorylase: gtfA (RN607_01520).
Isomaltose => D-Glucose. Isomaltose + H2O <=> alpha-D-Glucose + D-Glucose (R01718, EC 3.2.1.10). Catalysed by oligo-1,6-glucosidase: RN607_04195.
beta-D-Glucoside => D-Glucose. beta-D-Glucoside + H2O <=> D-Glucose + ROH (R03527, EC 3.2.1.21). Catalysed by beta-glucosidase: RN607_00485, RN607_01490, RN607_03455, RN607_03460, RN607_04710, RN607_14160; beta-glucosidase: RN607_01425, RN607_10405, RN607_10505.
